cycloartenol biosynthesis

Organism: Zea mays Ky21
Source: MaizeGDB_E2P2_Ky21 E2P2 pathway table (computationally predicted pathway/genome database)

Identifier: PWY-8028
Pathway class: Sterol Biosynthesis; Triterpenoid Biosynthesis
Linked pathways: cycloartenol -> ergosterol biosynthesis II; (3S)-2,3-epoxy-2,3-dihydrosqualene -> epoxysqualene biosynthesis
Evidence in the reference record: experimental
References: PMID 18154734

Summary (from the reference record of this pathway):
Oxidosqualene cyclases (OSCs) are among the most conserved sterol bosynthetic enzymes at the sequence level, and homologues have been detected in all species capable of sterol synthesis. There are two main types of sterols-producing OSCs based on the end product of the cyclization: EC 5.4.99.7, lanosterol synthase, which is found in animals, fungi, choanozoa, trypanosomatids, dinoflagellates, and some bacteria such as Methylococcus capsulatus; and EC 5.4.99.8, cycloartenol synthase, which is found in higher plants, red and green algae, amoebozoa, diatoms, euglenids, heterolobosea and some bacteria such as Stigmatella aurantiaca (see cycloartenol biosynthesis) [PMID 12519197, 24596261]. A rare third type is EC 5.4.99.47, parkeol synthase [PMID 21526825]. The reaction catalyzed by OSCs is remarkably complex [PMID 16754609]. The key steps in the cyclization include: 1. Positioning of squalene 2,3-epoxide in a prefolded configuration within the active site. 2. Protonation of the epoxide group by a catalytic acid. 3. Ring formation, during which cation intermediates are stabilized by cation–π interactions with aromatic residues of the active site, followed by migration of the cation out to C20. 4. Skeletal rearrangement via hydride- and methyl-shifts (largely spontaneous) as the proton migrates back to a region of high π-electron density around the B/C rings. 5. Deprotonation by basic residues to quench the final protosteryl cation; the position of the deprotonation determines the OSC product (lanosterol versus cycloartenol). It has been proposed that the ancestral sterol biosynthesis pathway produced cycloartenol as a final product, and that the evolution of the pathway beyond cycloartenol took place only as a result of the rising concentrations of oxygen in the atmosphere following the onset of photosynthesis [PMID 9383366].

Reaction steps:
1. (3S)-2,3-epoxy-2,3-dihydrosqualene => cycloartenol (EC 5.4.99.8; CYCLOARTENOL-SYNTHASE-RXN)
   enzyme: cycloartenol synthase, encoded by Zm00031ab090690, Zm00031ab216640, Zm00031ab236370, Zm00031ab241400, Zm00031ab350170, Zm00031ab350180, Zm00031ab431290

Genes (7): Zm00031ab090690, Zm00031ab216640, Zm00031ab236370, Zm00031ab241400, Zm00031ab350170, Zm00031ab350180, Zm00031ab431290
